Organism: Coniochaeta pulveracea. Proteins placed by automatic annotation (unreviewed entries).

Sub-pathway: XMP from IMP
Step 1 of 1: IMP dehydrogenase (EC 1.1.1.205). Genes: DL546_001201 (A0A420Y9H4)
  IMP + NAD(+) + H2O = XMP + NADH + H(+) [RHEA:11708]

Pathway: XMP biosynthesis via de novo pathway (purine metabolism) in Coniochaeta pulveracea.
